Pathway: Peptidoglycan biosynthesis - Kluyvera ascorbata
KEGG pathway kas00550
Organism: Kluyvera ascorbata (Prokaryotes > Bacteria > Enterobacteria > Kluyvera)
The steps and any description are KEGG's general ones. This genome's genes are matched to them by orthology.
Class: Metabolism > Glycan biosynthesis and metabolism

Reactions:
  UDP-N-acetyl-alpha-D-glucosamine => UDP-N-acetyl-3-(1-carboxyvinyl)-D-glucosamine. Phosphoenolpyruvate + UDP-N-acetyl-alpha-D-glucosamine <=> UDP-N-acetyl-3-(1-carboxyvinyl)-D-glucosamine + Orthophosphate (R00660, EC 2.5.1.7). Catalysed by UDP-N-acetylglucosamine 1-carboxyvinyltransferase: murA (KATP_05060).
  UDP-N-acetyl-3-(1-carboxyvinyl)-D-glucosamine => UDP-N-acetylmuramate. UDP-N-acetylmuramate + NAD+ <=> UDP-N-acetyl-3-(1-carboxyvinyl)-D-glucosamine + NADH + H+ (R03191, EC 1.3.1.98). Catalysed by UDP-N-acetylmuramate dehydrogenase: murB (KATP_42990).
  UDP-N-acetylmuramate => UDP-N-acetylmuramoyl-L-alanine. ATP + UDP-N-acetylmuramate + L-Alanine <=> ADP + Orthophosphate + UDP-N-acetylmuramoyl-L-alanine (R03193, EC 6.3.2.8). Catalysed by UDP-N-acetylmuramate--alanine ligase: murC (KATP_37850).
  UDP-N-acetylmuramoyl-L-alanine => UDP-N-acetylmuramoyl-L-alanyl-D-glutamate. ATP + UDP-N-acetylmuramoyl-L-alanine + D-Glutamate <=> ADP + Orthophosphate + UDP-N-acetylmuramoyl-L-alanyl-D-glutamate (R02783, EC 6.3.2.9). Catalysed by UDP-N-acetylmuramoylalanine--D-glutamate ligase: murD (KATP_37880).
  UDP-N-acetylmuramoyl-L-alanyl-gamma-D-glutamyl-L-lysine + D-Alanyl-D-alanine => UDPMurNAc(oyl-L-Ala-D-gamma-Glu-L-Lys-D-Ala-D-Ala). ATP + UDP-N-acetylmuramoyl-L-alanyl-gamma-D-glutamyl-L-lysine + D-Alanyl-D-alanine <=> ADP + Orthophosphate + UDPMurNAc(oyl-L-Ala-D-gamma-Glu-L-Lys-D-Ala-D-Ala) (R04573, EC 6.3.2.10). Catalysed by UDP-N-acetylmuramoyl-tripeptide--D-alanyl-D-alanine ligase: murF (KATP_37900).
  UDPMurNAc(oyl-L-Ala-D-gamma-Glu-L-Lys-D-Ala-D-Ala) + di-trans,poly-cis-Undecaprenyl phosphate => MurAc(oyl-L-Ala-D-gamma-Glu-L-Lys-D-Ala-D-Ala)-diphospho-undecaprenol. UDPMurNAc(oyl-L-Ala-D-gamma-Glu-L-Lys-D-Ala-D-Ala) + di-trans,poly-cis-Undecaprenyl phosphate <=> UMP + MurAc(oyl-L-Ala-D-gamma-Glu-L-Lys-D-Ala-D-Ala)-diphospho-undecaprenol (R05629, EC 2.7.8.13). Catalysed by phospho-N-acetylmuramoyl-pentapeptide-transferase: mraY (KATP_37890).
  MurAc(oyl-L-Ala-D-gamma-Glu-L-Lys-D-Ala-D-Ala)-diphospho-undecaprenol => Undecaprenyl-diphospho-N-acetylmuramoyl-(N-acetylglucosamine)-L-alanyl-gamma-D-glutamyl-L-lysyl-D-alanyl-D-alanine. MurAc(oyl-L-Ala-D-gamma-Glu-L-Lys-D-Ala-D-Ala)-diphospho-undecaprenol + UDP-N-acetyl-alpha-D-glucosamine <=> Undecaprenyl-diphospho-N-acetylmuramoyl-(N-acetylglucosamine)-L-alanyl-gamma-D-glutamyl-L-lysyl-D-alanyl-D-alanine + UDP (R05662, EC 2.4.1.227). Catalysed by UDP-N-acetylglucosamine--N-acetylmuramyl-(pentapeptide) pyrophosphoryl-undecaprenol N-acetylglucosamine transferase: murG (KATP_37860).
  UDP-N-acetylmuramoyl-L-alanyl-D-glutamate => UDP-N-acetylmuramoyl-L-alanyl-gamma-D-glutamyl-meso-2,6-diaminopimelate. ATP + UDP-N-acetylmuramoyl-L-alanyl-D-glutamate + meso-2,6-Diaminoheptanedioate <=> ADP + Orthophosphate + UDP-N-acetylmuramoyl-L-alanyl-gamma-D-glutamyl-meso-2,6-diaminopimelate (R02788, EC 6.3.2.13). Catalysed by UDP-N-acetylmuramoyl-L-alanyl-D-glutamate--2,6-diaminopimelate ligase: murE (KATP_37910).
  UDP-N-acetylmuramoyl-L-alanyl-gamma-D-glutamyl-meso-2,6-diaminopimelate + D-Alanyl-D-alanine => UDP-N-acetylmuramoyl-L-alanyl-D-glutamyl-6-carboxy-L-lysyl-D-alanyl-D-alanine. ATP + UDP-N-acetylmuramoyl-L-alanyl-gamma-D-glutamyl-meso-2,6-diaminopimelate + D-Alanyl-D-alanine <=> ADP + Orthophosphate + UDP-N-acetylmuramoyl-L-alanyl-D-glutamyl-6-carboxy-L-lysyl-D-alanyl-D-alanine (R04617, EC 6.3.2.10). Catalysed by UDP-N-acetylmuramoyl-tripeptide--D-alanyl-D-alanine ligase: murF.
  UDP-N-acetylmuramoyl-L-alanyl-D-glutamyl-6-carboxy-L-lysyl-D-alanyl-D-alanine + di-trans,poly-cis-Undecaprenyl phosphate => Undecaprenyl-diphospho-N-acetylmuramoyl-L-alanyl-D-glutamyl-meso-2,6-diaminopimeloyl-D-alanyl-D-alanine. UDP-N-acetylmuramoyl-L-alanyl-D-glutamyl-6-carboxy-L-lysyl-D-alanyl-D-alanine + di-trans,poly-cis-Undecaprenyl phosphate <=> UMP + Undecaprenyl-diphospho-N-acetylmuramoyl-L-alanyl-D-glutamyl-meso-2,6-diaminopimeloyl-D-alanyl-D-alanine (R05630, EC 2.7.8.13). Catalysed by phospho-N-acetylmuramoyl-pentapeptide-transferase: mraY.
  Undecaprenyl-diphospho-N-acetylmuramoyl-L-alanyl-D-glutamyl-meso-2,6-diaminopimeloyl-D-alanyl-D-alanine => Undecaprenyl-diphospho-N-acetylmuramoyl-(N-acetylglucosamine)-L-alanyl-D-glutamyl-meso-2,6-diaminopimeloyl-D-alanyl-D-alanine. Undecaprenyl-diphospho-N-acetylmuramoyl-L-alanyl-D-glutamyl-meso-2,6-diaminopimeloyl-D-alanyl-D-alanine + UDP-N-acetyl-alpha-D-glucosamine <=> Undecaprenyl-diphospho-N-acetylmuramoyl-(N-acetylglucosamine)-L-alanyl-D-glutamyl-meso-2,6-diaminopimeloyl-D-alanyl-D-alanine + UDP (R05032, EC 2.4.1.227). Catalysed by UDP-N-acetylglucosamine--N-acetylmuramyl-(pentapeptide) pyrophosphoryl-undecaprenol N-acetylglucosamine transferase: murG.
  UDP-N-acetyl-3-(1-carboxyvinyl)-D-glucosamine => UDP-N-acetylmuramate. UDP-N-acetylmuramate + NADP+ <=> UDP-N-acetyl-3-(1-carboxyvinyl)-D-glucosamine + NADPH + H+ (R03192, EC 1.3.1.98). Catalysed by UDP-N-acetylmuramate dehydrogenase: murB.
  D-Alanine <=> D-Alanyl-D-alanine. ATP + 2 D-Alanine <=> ADP + Orthophosphate + D-Alanyl-D-alanine (R01150, EC 6.3.2.4). Catalysed by D-alanine-D-alanine ligase: ddl_1 (KATP_34940), ddl_2 (KATP_37840).
  trans,trans-Farnesyl diphosphate => di-trans,poly-cis-Undecaprenyl diphosphate. trans,trans-Farnesyl diphosphate + 8 Isopentenyl diphosphate <=> di-trans,poly-cis-Undecaprenyl diphosphate + 8 Diphosphate (R06447, EC 2.5.1.31). Catalysed by undecaprenyl diphosphate synthase: uppS (KATP_37010).
  di-trans,poly-cis-Undecaprenyl diphosphate => di-trans,poly-cis-Undecaprenyl phosphate. di-trans,poly-cis-Undecaprenyl diphosphate + H2O <=> di-trans,poly-cis-Undecaprenyl phosphate + Orthophosphate (R05627, EC 3.6.1.27). Catalysed by undecaprenyl-diphosphatase: uppP (KATP_06520); undecaprenyl-diphosphatase: ybjG (KATP_30660).

Other genes on the map:
  mtgA (KATP_04880): monofunctional biosynthetic peptidoglycan transglycosylase [K03814; EC 2.4.99.28]
  KATP_03410: carboxypeptidase/penicillin-binding protein 1A [K05366; EC 2.4.99.28, 3.4.16.4]
  KATP_37240: penicillin-binding protein 1B [K05365; EC 2.4.99.28, 3.4.16.4]
  KATP_11520: penicillin-binding protein 1C [K05367; EC 2.4.99.28]
  ftsW (KATP_37870): putative lipid II flippase FtsW [K03588; EC 2.4.99.28]
  KATP_32380: cell wall shape-determining protein [K05837; EC 2.4.99.28]
  KATP_17440: penicillin-binding protein 2 [K05515; EC 3.4.16.4]
  KATP_32370: penicillin-binding protein 2 [K05515; EC 3.4.16.4]
  KATP_19860: peptidoglycan glycosyltransferase FtsI [K03587; EC 3.4.16.4]
  KATP_37920: peptidoglycan glycosyltransferase FtsI [K03587; EC 3.4.16.4]
  KATP_16200: D-alanyl-D-alanine carboxypeptidase [K07258; EC 3.4.16.4]
  KATP_30680: serine-type D-Ala-D-Ala carboxypeptidase [K07258; EC 3.4.16.4]
  KATP_32400: serine-type D-Ala-D-Ala carboxypeptidase [K07258; EC 3.4.16.4]
  KATP_05130: D-alanyl-D-alanine carboxypeptidase [K07259; EC 3.4.16.4, 3.4.21.-]
